# Bacterial invasion of epithelial cells - Halyomorpha halys (brown marmorated stink bug)
KEGG pathway hhal05100
Organism: Halyomorpha halys (brown marmorated stink bug) (Eukaryotes > Animals > Insects > other Insecta)
Genes are placed on KEGG's reference pathway by orthology. The organism may not use every step.
Class: Human Diseases > Infectious disease: bacterial

Many pathogenic bacteria can invade phagocytic and non-phagocytic cells and colonize them intracellularly, then become disseminated to other cells. Invasive bacteria induce their own uptake by non-phagocytic host cells (e.g. epithelial cells) using two mechanisms referred to as zipper model and trigger model. Listeria, Staphylococcus, Streptococcus, and Yersinia are examples of bacteria that enter using the zipper model. These bacteria express proteins on their surfaces that interact with cellular receptors, initiating signalling cascades that result in close apposition of the cellular membrane around the entering bacteria. Shigella and Salmonella are the examples of bacteria entering cells using the trigger model. These bacteria use type III secretion systems to inject protein effectors that interact with the actin cytoskeleton.

[Interactions and regulation (reference wiring, genes placed by orthology)]
106684890 [CTNNB1] is linked to alpha-Cat and Graf (relation type not given).
Graf activates 106687443 [ACTB_G1].
Src64B activates 106688234 [CTTN] and Fak.
106688234 [CTTN] activates shi.
mys activates Ilk.
Ilk phosphorylates 106681891 [PXN].
106681891 [PXN] activates 106687443 [ACTB_G1].
Pi3K21B/Pi3K92E activates Cdc42.
Cdc42 activates 106681712 [WASL].
106681712 [WASL] activates Arp2 group (Arp2, Arp3, Arpc5, Arpc3A, Arpc1, Arpc2, 106689517 [ARPC4]).
Arp2 group activates 106687443 [ACTB_G1].
Crk activates 106679933 [DOCK1].
106679933 [DOCK1] activates RhoL/Mtl/106684616 [RAC1].
Ced-12 activates 106679933 [DOCK1].
Vinc activates 106687443 [ACTB_G1].

[Genes]
Pi3K92E (106689392): phosphatidylinositol 4,5-bisphosphate 3-kinase catalytic subunit delta isoform [K00922; EC 2.7.1.153]
shi (106688754): dynamin 1/3 [K01528; EC 3.6.5.5]
106684890: armadillo segment polarity protein isoform X1 [K02105]
Pi3K21B (106692677): phosphatidylinositol 3-kinase regulatory subunit alpha [K02649]
RhoL (106682867): Ras-related C3 botulinum toxin substrate 1 [K04392]
Mtl (106683562): Ras-related C3 botulinum toxin substrate 1 [K04392]
106684616: Ras-related C3 botulinum toxin substrate 1 [K04392]
Cdc42 (106692613): cell division control protein 42 [K04393]
Crk (106685333): C-crk adapter molecule crk [K04438]
Chc (106687623): clathrin heavy chain [K04646]
Cbl (106687693): E3 ubiquitin-protein ligase CBL [K04707; EC 2.3.2.27]
alpha-Cat (106688361): catenin alpha [K05691]
106687443: actin, clone 403 [K05692]
Vinc (106680550): vinculin [K05700]
Src64B (106685914): tyrosine-protein kinase Src [K05704; EC 2.7.10.2]
mys (106687942): integrin beta-PS isoform X1 [K05719]
Fak (106682018): focal adhesion kinase 1 [K05725; EC 2.7.10.2]
Arpc5 (106683668): actin related protein 2/3 complex, subunit 5 [K05754]
106689517: actin related protein 2/3 complex, subunit 4 [K05755]
Arpc3A (106688496): actin related protein 2/3 complex, subunit 3 [K05756]
Arpc1 (106691418): actin related protein 2/3 complex, subunit 1A/1B [K05757]
Arpc2 (106687387): actin related protein 2/3 complex, subunit 2 [K05758]
106681891: paxillin [K05760]
106688234: cortactin [K06106]
Ilk (106682131): integrin-linked kinase [K06272; EC 2.7.11.1]
Shc (106683317): SHC-transforming protein 1 [K06279]
Ced-12 (106680366): engulfment and cell motility protein 1 [K12366]
106679933: dedicator of cytokinesis protein 1 [K13708]
Graf (106680456): Rho GTPase-activating protein 10 [K13736]
Septin2 (106689363): septin 6/8/11 [K16939]
106679449: septin 2 [K16942]
Septin1 (106680969): septin 2 [K16942]
Arp2 (106686237): actin-related protein 2 [K17260]
Arp3 (106684399): actin-related protein 3 [K18584]
106681712: neural Wiskott-Aldrich syndrome protein [K23612]
